(S)-3-hydroxy-3-methylglutaryl-CoA degradation in Paracidovorax anthurii

Class: Metabolic intermediate metabolism. Proteins placed by automatic annotation (unreviewed entries).

Sub-pathway: acetoacetate from (S)-3-hydroxy-3-methylglutaryl-CoA
Step 1 of 1: hydroxymethylglutaryl-CoA lyase (EC 4.1.3.4). Genes: AX018_105624 (A0A328YV44)
  (3S)-3-hydroxy-3-methylglutaryl-CoA = acetoacetate + acetyl-CoA [RHEA:24404]
